beta-Alanine metabolism in unclassified Lachnoclostridium (metagenomic species pangenome msp_0750)
Subsystem of Gut microbiome atlas model msp_0750, a genome-scale metabolic model of unclassified Lachnoclostridium (metagenomic species pangenome msp_0750). It holds 5 reactions.
The model file names no subsystems; reactions are grouped by the subsystem or pathway that their identifiers have in BiGG, VMH, KEGG or MetaCyc, so a group may be only a fragment of its pathway.

- H2O + NAD + 3-Aminopropanal → NADH + 2 H+ + beta-Alanine in the cytosol. beta-Aminopropion aldehyde:NAD+ oxidoreductase (EC 1.2.1.3), no gene assigned.
- ATP + L-Lysine + beta-Alanine → PPi + AMP + beta-Alanyl-L-lysine in the cytosol. L-Lysine:beta-alanine ligase (AMP-forming) (EC 6.3.2.11), no gene assigned.
- ATP + L-Arginine + beta-Alanine → PPi + AMP + beta-Alanyl-L-arginine in the cytosol. L-Arginine:beta-alanine ligase (AMP-forming) (EC 6.3.2.11), no gene assigned.
- 3-Hydroxypropanoyl-CoA ⇌ H2O + Acrylyl-CoA in the cytosol. 3-Hydroxypropionyl-CoA hydro-lyase (EC 4.2.1.17), no gene assigned.
- Acrylyl-CoA + FADH2 → FAD + Propionyl-CoA in the cytosol. Propanoyl-CoA:(acceptor) 2,3-oxidoreductase (EC 1.3.99.3), no gene assigned.